A KEGG organism pathway
Organism: Diabrotica virgifera virgifera (western corn rootworm) (Eukaryotes > Animals > Insects > Coleoptera)
Genes are placed on KEGG's reference pathway by orthology. The organism may not use every step.

[Reaction sequence 1]
(1) Acetyl-CoA <=> Acetoacetyl-CoA. 2 Acetyl-CoA <=> CoA + Acetoacetyl-CoA (R00238, EC 2.3.1.9). Catalysed by acetyl-CoA C-acetyltransferase: 114326613, 114326614, Acat1 (126890599).
(2) Acetoacetyl-CoA + Acetyl-CoA => (S)-3-Hydroxy-3-methylglutaryl-CoA. (S)-3-Hydroxy-3-methylglutaryl-CoA + CoA <=> Acetyl-CoA + H2O + Acetoacetyl-CoA (R01978, EC 2.3.3.10). Catalysed by hydroxymethylglutaryl-CoA synthase: 114324554.
(3) (S)-3-Hydroxy-3-methylglutaryl-CoA => (R)-Mevalonate. (R)-Mevalonate + CoA + 2 NADP+ <=> (S)-3-Hydroxy-3-methylglutaryl-CoA + 2 NADPH + 2 H+ (R02082, EC 1.1.1.34). Catalysed by hydroxymethylglutaryl-CoA reductase (NADPH): 114329359, Hmgcr (114334477).
(4) (R)-Mevalonate => (R)-5-Phosphomevalonate. ATP + (R)-Mevalonate <=> ADP + (R)-5-Phosphomevalonate (R02245, EC 2.7.1.36). Catalysed by mevalonate kinase: 114345659.
(5) (R)-5-Phosphomevalonate => (R)-5-Diphosphomevalonate. ATP + (R)-5-Phosphomevalonate <=> ADP + (R)-5-Diphosphomevalonate (R03245, EC 2.7.4.2). Catalysed by phosphomevalonate kinase: 126880652.
(6) (R)-5-Diphosphomevalonate => Isopentenyl diphosphate. ATP + (R)-5-Diphosphomevalonate <=> ADP + Orthophosphate + Isopentenyl diphosphate + CO2 (R01121, EC 4.1.1.33). Catalysed by diphosphomevalonate decarboxylase: Mvd (114336371).
(7) Isopentenyl diphosphate <=> Dimethylallyl diphosphate (R01123, EC 5.3.3.2). Catalysed by isopentenyl-diphosphate Delta-isomerase: Idi (114326945).

[Reaction sequence 2]
(1) Dimethylallyl diphosphate + Isopentenyl diphosphate => Geranyl diphosphate. Dimethylallyl diphosphate + Isopentenyl diphosphate <=> Diphosphate + Geranyl diphosphate (R01658, EC 2.5.1.1). Catalysed by farnesyl diphosphate synthase: 114347074, 126881605, 126881606, 126881607, 126881608, Fpps (126881977), 126882005, 126887189, 126892028, 126892029, 126892030, 126892031; geranylgeranyl diphosphate synthase, type III: qm (114325237).
(2) Geranyl diphosphate + Isopentenyl diphosphate => trans,trans-Farnesyl diphosphate. Geranyl diphosphate + Isopentenyl diphosphate <=> Diphosphate + trans,trans-Farnesyl diphosphate (R02003, EC 2.5.1.10). Catalysed by farnesyl diphosphate synthase: 114347074, 126881605, 126881606, 126881607, 126881608, Fpps, 126882005, 126887189, 126892028, 126892029, 126892030, 126892031; geranylgeranyl diphosphate synthase, type III: qm.
(3) trans,trans-Farnesyl diphosphate + Isopentenyl diphosphate => Geranylgeranyl diphosphate. trans,trans-Farnesyl diphosphate + Isopentenyl diphosphate <=> Diphosphate + Geranylgeranyl diphosphate (R02061, EC 2.5.1.29). Catalysed by geranylgeranyl diphosphate synthase, type III: qm.

[Further reactions]
* trans,trans-Farnesyl diphosphate => ditrans,polycis-Polyprenyl diphosphate. trans,trans-Farnesyl diphosphate + n Isopentenyl diphosphate <=> ditrans,polycis-Polyprenyl diphosphate + n Diphosphate (R05556, EC 2.5.1.87). Catalysed by ditrans,polycis-polyprenyl diphosphate synthase: 114328276, 114328277, 114341192.
* (2E,6E)-Farnesol <=> 2-trans,6-trans-Farnesal. (2E,6E)-Farnesol + NADP+ <=> 2-trans,6-trans-Farnesal + NADPH + H+ (R03264, EC 1.1.1.216). Catalysed by NADP+-dependent farnesol dehydrogenase: 114324442, 114330903, 114331717, 114332982, 114332984, 114332985, 114332986, 114334271, 114334272, 114334275, 114334276, 126881218, 126889613, 126892942.
* trans,trans-Farnesyl diphosphate => all-trans-Decaprenyl diphosphate. trans,trans-Farnesyl diphosphate + 7 Isopentenyl diphosphate <=> all-trans-Decaprenyl diphosphate + 7 Diphosphate (R09249, EC 2.5.1.91). Catalysed by decaprenyl-diphosphate synthase subunit 1: qless (114334459); decaprenyl-diphosphate synthase subunit 2: Pdss2 (114336497), 114345253.
* trans,trans-Farnesyl diphosphate => S-Farnesyl protein. trans,trans-Farnesyl diphosphate + Protein-cysteine <=> S-Farnesyl protein + Diphosphate (R09844, EC 2.5.1.58). Catalysed by protein farnesyltransferase subunit beta: Fntb (114328619); protein farnesyltransferase/geranylgeranyltransferase type-1 subunit alpha: Fnta (114334587).
* S-Farnesyl protein => Protein C-terminal S-farnesyl-L-cysteine. S-Farnesyl protein + H2O <=> Protein C-terminal S-farnesyl-L-cysteine + Peptide (R09845, EC 3.4.24.84). Catalysed by STE24 endopeptidase: 114325998.
* Protein C-terminal S-farnesyl-L-cysteine => Protein C-terminal S-farnesyl-L-cysteine methyl ester. S-Adenosyl-L-methionine + Protein C-terminal S-farnesyl-L-cysteine <=> S-Adenosyl-L-homocysteine + Protein C-terminal S-farnesyl-L-cysteine methyl ester (R04496, EC 2.1.1.100). Catalysed by protein-S-isoprenylcysteine O-methyltransferase: ste14 (126882123).

Name of this pathway: Terpenoid backbone biosynthesis - Diabrotica virgifera virgifera (western corn rootworm)
KEGG pathway dvv00900
Class: Metabolism > Metabolism of terpenoids and polyketides

[Modules complete in this genome]
* C10-C20 isoprenoid biosynthesis, non-plant eukaryotes (M00367)
* C5 isoprenoid biosynthesis, mevalonate pathway (M00095)
